RNA polymerase in Paramuribaculum intestinale DSM 100764

Genome GCF_030759015.1 (Bacteroidota); 7 of 16 orthologous groups present.

- RpoA, DNA-directed RNA polymerase, alpha subunit/40 kD subunit (COG0202): NF347_RS12805 (WP_107036198.1, 330 aa)
- RpoB, DNA-directed RNA polymerase, beta subunit/140 kD subunit (COG0085): NF347_RS10900 (WP_107681342.1, 1270 aa)
- RpoC, DNA-directed RNA polymerase, beta' subunit/160 kD subunit (COG0086): NF347_RS10895 (WP_107681343.1, 1434 aa)
- RpoD, DNA-directed RNA polymerase, sigma subunit (sigma70/sigma32) (COG0568): NF347_RS07185 (WP_107035244.1, 286 aa)
- RpoE, DNA-directed RNA polymerase specialized sigma subunit, sigma24 family (COG1595): NF347_RS01435 (WP_107035105.1, 167 aa), NF347_RS03535 (WP_107035758.1, 193 aa), NF347_RS03830 (WP_107035704.1, 202 aa), NF347_RS04580 (WP_107036736.1, 164 aa), NF347_RS05970 (WP_107034834.1, 187 aa), NF347_RS06275 (WP_107034895.1, 168 aa), NF347_RS07940 (WP_107036962.1, 163 aa), NF347_RS10000 (WP_107035926.1, 178 aa), NF347_RS10480 (WP_107036804.1, 167 aa), NF347_RS10710 (WP_107035056.1, 167 aa), NF347_RS11085 (WP_107034993.1, 181 aa), NF347_RS12180 (WP_107035389.1, 161 aa), NF347_RS12500 (WP_107036253.1, 158 aa)
- RpoN, DNA-directed RNA polymerase specialized sigma subunit, sigma54 homolog (COG1508): NF347_RS07525 (WP_107036917.1, 479 aa)
- RPC10, DNA-directed RNA polymerase, subunit RPC12/RpoP, contains C4-type Zn-finger (COG1996): NF347_RS02225 (WP_107036353.1, 424 aa)
Not found in this genome: RpoE (COG3343), RpoEps (COG5503), RpoF (COG1460), RpoZ (COG1758), FliA (COG1191), RPB5 (COG2012), RPB7 (COG1095), RPB9 (COG1594), RPB11 (COG1761)
